Organism: Sus scrofa
Source: Rat Genome Database Pathway Ontology annotations
Evidence codes: ISO sequence orthology

Genes annotated directly (1):
- MAP2K6 (mitogen-activated protein kinase kinase 6): ISO PMID:15722372

Pathway: cardiomyopathy pathway
Cardiomyopathy - a general diagnostic term designating primary noninflammatory disease of the heart muscle, often of obscure or unknown etiology and not the result of ischemic, hypertensive, congenital, valvular, or pericardial disease. It is usually subdivided into dilated, hypertrophic, and restrictive cardiomyopathy (1). Cardiomyopathy is the deterioration of the cardiac muscle of the heart wall.
Identifier: PW:0000022
Parent terms: is a cardiovascular system disease pathway
